Organism: Lunatimonas lonarensis. Proteins placed by automatic annotation (unreviewed entries).

Sub-pathway: (S)-tetrahydrodipicolinate from L-aspartate
Step 1 of 4: aspartate kinase (EC 2.7.2.4). Genes: ADIS_3959 (R7ZN76), ADIS_1852 (R7ZUC7)
  L-aspartate + ATP = 4-phospho-L-aspartate + ADP [RHEA:23776]
Step 1 of 4: aspartate kinase (EC 2.7.2.4); homoserine dehydrogenase (EC 1.1.1.3). Genes: ADIS_3607 (R7ZPA0)
  L-aspartate + ATP = 4-phospho-L-aspartate + ADP [RHEA:23776]
  L-homoserine + NAD(+) = L-aspartate 4-semialdehyde + NADH + H(+) [RHEA:15757]
  L-homoserine + NADP(+) = L-aspartate 4-semialdehyde + NADPH + H(+) [RHEA:15761]
Step 2 of 4: aspartate-semialdehyde dehydrogenase (EC 1.2.1.11). Genes: asd (ADIS_4438, R7ZMF9)
  L-aspartate 4-semialdehyde + phosphate + NADP(+) = 4-phospho-L-aspartate + NADPH + H(+) [RHEA:24284]
Step 3 of 4: 4-hydroxy-tetrahydrodipicolinate synthase (EC 4.3.3.7). Genes: dapA (ADIS_0305, R7ZYL2)
  L-aspartate 4-semialdehyde + pyruvate = (2S,4S)-4-hydroxy-2,3,4,5-tetrahydrodipicolinate + H2O + H(+) [RHEA:34171]

Sub-pathway: DL-2,6-diaminopimelate from LL-2,6-diaminopimelate
Step 1 of 1: diaminopimelate epimerase (EC 5.1.1.7). Genes: dapF (ADIS_3805, R7ZNM8)
  (2S,6S)-2,6-diaminopimelate = meso-2,6-diaminopimelate [RHEA:15393]

Sub-pathway: L-lysine from DL-2,6-diaminopimelate
Step 1 of 1: diaminopimelate decarboxylase (EC 4.1.1.20). Genes: lysA (ADIS_0721, R7ZXV1)
  meso-2,6-diaminopimelate + H(+) = L-lysine + CO2 [RHEA:15101]

Pathway: L-lysine biosynthesis via DAP pathway (amino-acid biosynthesis) in Lunatimonas lonarensis.
